Methionine Metabolism in Paenibacillus donghaensis KCTC 13049
Subsystem of EMBL GEMs Paenibacillus donghaensis KCTC 13049, a genome-scale metabolic model of Paenibacillus donghaensis KCTC 13049. It holds 18 reactions and 14 genes.
The model file names no subsystems; reactions are grouped by the subsystem or pathway that their identifiers have in BiGG, VMH, KEGG or MetaCyc, so a group may be only a fragment of its pathway.

- Acetyl-CoA + L-Homoserine <-> Coenzyme A + O Acetyl L homoserine in the cytosol. Homoserine O trans acetylase (EC 2.3.1.31), encoded by WP_087914553.1 or WP_087915644.1 or WP_087918188.1.
- Hydrogen sulfide + O Acetyl L homoserine -> Acetate + H+ + L-Homocysteine in the cytosol. O acetylhomoserine  thiol  lyase (EC 2.5.1.49), encoded by WP_087914073.1 or WP_087918188.1.
- 5-Methyltetrahydrofolate + L-Homocysteine -> H+ + L-Methionine + 5,6,7,8-Tetrahydrofolate in the cytosol. Methionine synthase (EC 2.1.1.13), encoded by WP_087915440.1 or WP_087915904.1 or WP_087917190.1.
- ATP + H2O + L-Methionine -> S-Adenosyl-L-methionine + Phosphate + Diphosphate in the cytosol. Methionine adenosyltransferase (EC 2.5.1.6), encoded by WP_087918478.1.
- S-Adenosyl-L-methionine + Cytosine <-> S-Adenosyl-L-homocysteine + H+ + 5-Methylcytosine in the cytosol. Cytosine 5 methyltransferase (EC 2.1.1.37), no gene assigned.
- S-Adenosyl-L-homocysteine + H2O -> Adenine + S-Ribosyl-L-homocysteine in the cytosol. S-adenosylhomocysteine nucleosidase (EC 3.2.2.9), encoded by WP_087913616.1 or WP_087915030.1.
- S-Ribosyl-L-homocysteine -> 4,5-dihydroxy-2,3-pentanedione + L-Homocysteine in the cytosol. S-ribosylhomocysteine cleavage enzyme (EC 4.4.1.21), encoded by WP_087913610.1.
- 4,5-dihydroxy-2,3-pentanedione -> H2O + 4-hydroxy-5-methyl-3(2H)-furanone in the cytosol. 4,5-dihydroxy-2,3-pentanedione cyclization (spontaneous), spontaneous (no gene).
- 5-Methyltetrahydrofolate + L-Homocysteine -> L-Methionine + 5,6,7,8-Tetrahydrofolate in the cytosol. METS (EC 2.1.1.13), encoded by WP_087915904.1.
- H2O + L-Methionine -> 2-Oxobutanoate + Ammonium + Methanethiol in the cytosol. Methionine g lyase (EC 4.4.1.11), encoded by WP_087916470.1.
- L-Cysteine + O Acetyl L homoserine -> Acetate + L-Cystathionine + H+ in the cytosol. Metb1 (EC 2.5.1.48), encoded by WP_087914073.1.
- L-Cystathionine + H2O -> 2-Oxobutanoate + L-Cysteine + Ammonium in the cytosol. Cystathionine g lyase (EC 4.4.1.1), encoded by WP_087914073.1.
- L-Cysteine + O-Succinyl-L-homoserine -> L-Cystathionine + H+ + Succinate in the cytosol. O-succinylhomoserine lyase (L-cysteine) (EC 2.5.1.48), encoded by WP_087914073.1.
- L-Cystathionine + H2O -> L-Homocysteine + Ammonium + Pyruvate in the cytosol. Cystathionine b-lyase (EC 4.4.1.8), encoded by WP_087914073.1 or WP_087920156.1.
- L-Homoserine + Succinyl-CoA -> Coenzyme A + O-Succinyl-L-homoserine in the cytosol. Homoserine O-succinyltransferase (EC 2.3.1.46), encoded by WP_087914072.1.
- Hydrogen sulfide + O-Succinyl-L-homoserine -> L-Homocysteine + Succinate in the cytosol. O succinylhomoserine lyase  H2S (EC 2.5.1.-, 2.5.1.48), encoded by WP_087914073.1.
- Hydrogen sulfide + O-Succinyl-L-homoserine -> H+ + L-Homocysteine + Succinate in the cytosol. O-succinylhomoserine lyase (H2S) (EC 2.5.1.48), encoded by WP_087914073.1 or WP_087918188.1.
- H2O + O-Succinyl-L-homoserine -> 2-Oxobutanoate + H+ + Ammonium + Succinate in the cytosol. O succinylhomoserine lyase  elimination   reversible (EC 4.2.99.9), encoded by WP_087914073.1.